A KEGG organism pathway
Organism: Ancylobacter pratisalsi (Prokaryotes > Bacteria > Alphaproteobacteria > Ancylobacter)
Projected from a reference pathway through KEGG orthologs, so not all of it need apply to this organism.

[Reactions]
Links (R)-2,3-Dihydroxypropane-1-sulfonate and (2R)-3-Sulfolactate. (R)-2,3-Dihydroxypropane-1-sulfonate + 2 NAD+ + H2O <=> (2R)-3-Sulfolactate + 2 NADH + 2 H+ (R09545, EC 1.1.1.308). Catalysed by sulfopropanediol 3-dehydrogenase: hisD (G3A50_21635).
(2R)-3-Sulfolactate <=> 3-Sulfopyruvate. (2R)-3-Sulfolactate + NAD+ <=> 3-Sulfopyruvate + NADH + H+ (R07136, EC 1.1.1.37). Catalysed by malate dehydrogenase: mdh (G3A50_15025).
Links (2R)-3-Sulfolactate and 3-Sulfopyruvate. (2R)-3-Sulfolactate + NADP+ <=> 3-Sulfopyruvate + NADPH + H+ (R07137, EC 1.1.1.338). Catalysed by (2R)-3-sulfolactate dehydrogenase (NADP+): G3A50_05870.

Name of this pathway: Sulfoquinovose metabolism - Ancylobacter pratisalsi
KEGG pathway apra00566
